A KEGG organism pathway
Organism: Mycoplasmopsis anatis (Prokaryotes > Bacteria > Mycoplasmatota > Mycoplasmopsis)
Derived from the reference map by orthology, which does not show that the pathway is active here.
Only part of this genome's gene assignments is listed here.

Genes
* DP067_02800: DNA-directed RNA polymerase subunit alpha [K03040; EC 2.7.7.6]

This pathway is RNA polymerase - Mycoplasmopsis anatis.
KEGG pathway mani03020
Class: Genetic Information Processing > Transcription
